GDP-L-fucose biosynthesis via de novo pathway in Caenorhabditis tropicalis

Class: Nucleotide-sugar biosynthesis. Proteins placed by automatic annotation (unreviewed entries).

Other members. Genes: A0A1I7TQW5, A0A1I7U391
